Organism: Asticcacaulis excentricus CB 48. Proteins placed by automatic annotation (unreviewed entries).

Sub-pathway: CMP-3-deoxy-D-manno-octulosonate from 3-deoxy-D-manno-octulosonate and CTP
Step 1 of 1: 3-deoxy-manno-octulosonate cytidylyltransferase (EC 2.7.7.38). Genes: kdsB (Astex_2285, E8RMQ8)
  3-deoxy-alpha-D-manno-oct-2-ulosonate + CTP = CMP-3-deoxy-beta-D-manno-octulosonate + diphosphate [RHEA:23448]

Pathway: CMP-3-deoxy-D-manno-octulosonate biosynthesis (nucleotide-sugar biosynthesis) in Asticcacaulis excentricus CB 48.
